Pathway: Benzoate degradation - Curtobacterium citreum
KEGG pathway ccit00362
Organism: Curtobacterium citreum (Prokaryotes > Bacteria > Actinomycetota > Curtobacterium)
Genes are placed on KEGG's reference pathway by orthology. The organism may not use every step.
Class: Metabolism > Xenobiotics biodegradation and metabolism

Reactions
  Cyclohexane-1-carboxylate => trans-4-Hydroxycyclohexanecarboxylate. Cyclohexane-1-carboxylate + 2 Reduced ferredoxin + Oxygen + 2 H+ <=> trans-4-Hydroxycyclohexanecarboxylate + 2 Oxidized ferredoxin + H2O (R13327, EC 1.14.15.40). Catalysed by 3-phenylpropionate/trans-cinnamate dioxygenase ferredoxin reductase component: QPK07_01750.
  Catechol => 2-Hydroxymuconate semialdehyde. Catechol + Oxygen <=> 2-Hydroxymuconate semialdehyde (R00816, EC 1.13.11.2). Catalysed by catechol 2,3-dioxygenase: QPK07_02925.
  3-Oxoadipyl-CoA => Succinyl-CoA + Acetyl-CoA. Succinyl-CoA + Acetyl-CoA <=> CoA + 3-Oxoadipyl-CoA (R00829, EC 2.3.1.16). Catalysed by acetyl-CoA acyltransferase: QPK07_07610.
  3-Oxopimeloyl-CoA => Glutaryl-CoA. 3-Oxopimeloyl-CoA + CoA <=> Glutaryl-CoA + Acetyl-CoA (R05586, EC 2.3.1.16). Catalysed by acetyl-CoA acyltransferase: QPK07_07610.
  Glutaryl-CoA => Crotonoyl-CoA. Glutaryl-CoA + Electron-transferring flavoprotein <=> Crotonoyl-CoA + Reduced electron-transferring flavoprotein + CO2 (R02488, EC 1.3.8.6). Catalysed by glutaryl-CoA dehydrogenase: QPK07_06380.
  Acetoacetyl-CoA => Acetyl-CoA. 2 Acetyl-CoA <=> CoA + Acetoacetyl-CoA (R00238, EC 2.3.1.16). Catalysed by acetyl-CoA acyltransferase: QPK07_07610.
  3-Sulfocatechol => 2-Hydroxymuconate. 3-Sulfocatechol + Oxygen + H2O <=> 2-Hydroxymuconate + Sulfite (R07795, EC 1.13.11.2). Catalysed by catechol 2,3-dioxygenase: QPK07_02925.
